Organism: Pseudomonas leptonychotis. Proteins placed by automatic annotation (unreviewed entries).

Member: D-glycero-beta-D-manno-heptose 1-phosphate adenylyltransferase (EC 2.7.7.70); D-glycero-beta-D-manno-heptose-7-phosphate kinase (EC 2.7.1.167). Genes: hldE (D8779_04740, A0A4T2A4B0)
  D-glycero-beta-D-manno-heptose 1-phosphate + ATP + H(+) = ADP-D-glycero-beta-D-manno-heptose + diphosphate [RHEA:27465]
  D-glycero-beta-D-manno-heptose 7-phosphate + ATP = D-glycero-beta-D-manno-heptose 1,7-bisphosphate + ADP + H(+) [RHEA:27473]
Member: lipid IVA 3-deoxy-D-manno-octulosonic acid transferase (EC 2.4.99.12). Genes: D8779_04700 (A0A4T2A284)
  lipid IVA (E. coli) + CMP-3-deoxy-beta-D-manno-octulosonate = alpha-Kdo-(2->6)-lipid IVA (E. coli) + CMP + H(+) [RHEA:28066]
Other members. Genes: rfaP (D8779_04820, A0A4T2A0G2)

Pathway: LPS core biosynthesis (bacterial outer membrane biogenesis) in Pseudomonas leptonychotis.
